KBase model GCF_000828815.1: Cofactor and Prosthetic Group Biosynthesis
Organism: Candidatus Tachikawaea gelatinosa
6 reactions and 3 genes.
The model file names no subsystems; reactions are grouped by the subsystem or pathway that their identifiers have in BiGG, VMH, KEGG or MetaCyc, so a group may be only a fragment of its pathway.

1. Biotin synthase (rxn08180_c0), EC 2.8.1.6
   S-Adenosyl-L-methionine + S + Dethiobiotin => L-Methionine + H+ + BIOT + 5'-Deoxyadenosine  (cytosol)
   Genes: TGUWTKB_RS01990

2. 2C-methyl-D-erythritol 2,4 cyclodiphosphate dehydratase (rxn05293_c0)
   NADH + H+ + 2-C-methyl-D-erythritol2-4-cyclodiphosphate => H2O + NAD + 1-Hydroxy-2-methyl-2-butenyl 4-diphosphate  (cytosol)
   Genes: TGUWTKB_RS01000

3. thiazole phosphate synthesis (rxn09310_c0)
   ATP + L-Tyrosine + L-Cysteine + 1-deoxy-D-xylulose5-phosphate => H2O + CO2 + PPi + AMP + L-Alanine + 2 H+ + 4-Methyl-5--2-phosphoethyl-thiazole + 4-Hydroxy-benzylalcohol  (cytosol)
   Genes: TGUWTKB_RS00985

4. 4-amino-2-methyl-5-phosphomethylpyrimidine synthetase (rxn08131_c0)
   H2O + NAD + AIR => NADH + 2 Formate + 4 H+ + 4-Amino-5-phosphomethyl-2-methylpyrimidine  (cytosol)

5. protoporphyrinogen oxidase (anaerobic) (rxn09180_c0), EC 1.3.3.4
   3 Fumarate + ProtoporphyrinogenIX => 3 Succinate + Protoporphyrin  (cytosol)

6. Pyridoxine 5'-phosphate synthase (rxn09072_c0)
   NAD + 4-(Phosphonooxy)-threonine + 1-deoxy-D-xylulose5-phosphate => 2 H2O + NADH + Phosphate + CO2 + H+ + Pyridoxine phosphate  (cytosol)

Genes: TGUWTKB_RS01990, TGUWTKB_RS01000, TGUWTKB_RS00985